Cysteine and methionine metabolism - Marinobacter adhaerens
KEGG pathway mad00270
Organism: Marinobacter adhaerens (Prokaryotes > Bacteria > other Gammaproteobacteria > Marinobacter)
Projected from a reference pathway through KEGG orthologs, so not all of it need apply to this organism.
Class: Metabolism > Amino acid metabolism

## Cysteine biosynthesis, serine => cysteine (module M00021, complete in this genome)
Step 1: L-Serine <=> O-Acetyl-L-serine. L-Serine + Acetyl-CoA <=> O-Acetyl-L-serine + CoA (R00586, EC 2.3.1.30). Catalysed by serine O-acetyltransferase: HP15_1485.
Step 2: O-Acetyl-L-serine + Hydrogen sulfide => L-Cysteine. O-Acetyl-L-serine + Hydrogen sulfide <=> L-Cysteine + Acetate (R00897, EC 2.5.1.47). Catalysed by cysteine synthase: cysK (HP15_3453).

## Methionine salvage pathway (module M00034, partly present)
Step 1: L-Methionine => S-Adenosyl-L-methionine. Orthophosphate + Diphosphate + S-Adenosyl-L-methionine <=> ATP + L-Methionine + H2O (R00177, EC 2.5.1.6). Catalysed by S-adenosylmethionine synthetase: metK (HP15_2915).
Step 2: S-Adenosyl-L-methionine => S-Adenosylmethioninamine. S-Adenosyl-L-methionine + H+ <=> S-Adenosylmethioninamine + CO2 (R00178, EC 4.1.1.50). Catalysed by S-adenosylmethionine decarboxylase: speD (HP15_3309).
Step 3: S-Adenosylmethioninamine => 5'-Methylthioadenosine. S-Adenosylmethioninamine + Putrescine <=> 5'-Methylthioadenosine + Spermidine (R01920, EC 2.5.1.16). Catalysed by spermidine synthase: speE (HP15_273), HP15_3837.
Step 4: 5'-Methylthioadenosine => 5-Methylthio-D-ribose. Reaction R01401. No gene is listed for this step.
Step 5: 5-Methylthio-D-ribose => S-Methyl-5-thio-D-ribose 1-phosphate. Reaction R04143. No gene is listed for this step.
  Alternative to steps 4-5: 5'-Methylthioadenosine => S-Methyl-5-thio-D-ribose 1-phosphate. 5'-Methylthioadenosine + Orthophosphate <=> Adenine + S-Methyl-5-thio-D-ribose 1-phosphate (R01402, EC 2.4.2.28). Catalysed by purine-nucleoside/S-methyl-5'-thioadenosine phosphorylase / adenosine deaminase: HP15_528.
Step 6: S-Methyl-5-thio-D-ribose 1-phosphate <=> S-Methyl-5-thio-D-ribulose 1-phosphate (R04420, EC 5.3.1.23). Catalysed by methylthioribose-1-phosphate isomerase: HP15_1229.
Step 7: S-Methyl-5-thio-D-ribulose 1-phosphate => 2,3-Diketo-5-methylthiopentyl-1-phosphate. S-Methyl-5-thio-D-ribulose 1-phosphate <=> 2,3-Diketo-5-methylthiopentyl-1-phosphate + H2O (R07392, EC 4.2.1.109). Catalysed by methylthioribulose-1-phosphate dehydratase: HP15_1260.
Step 8: 2,3-Diketo-5-methylthiopentyl-1-phosphate => 2-Hydroxy-3-keto-5-methylthiopentenyl-1-phosphate. Reaction R07393. No gene is listed for this step.
Step 9: 2-Hydroxy-3-keto-5-methylthiopentenyl-1-phosphate => 1,2-Dihydroxy-5-(methylthio)pent-1-en-3-one. Reaction R07394. No gene is listed for this step.
  Alternative to steps 8-9: 2,3-Diketo-5-methylthiopentyl-1-phosphate => 1,2-Dihydroxy-5-(methylthio)pent-1-en-3-one. 2,3-Diketo-5-methylthiopentyl-1-phosphate + H2O <=> 1,2-Dihydroxy-5-(methylthio)pent-1-en-3-one + Orthophosphate (R07395, EC 3.1.3.77). Catalysed by enolase-phosphatase E1: HP15_1262.
Step 10: 1,2-Dihydroxy-5-(methylthio)pent-1-en-3-one => 4-Methylthio-2-oxobutanoic acid. 1,2-Dihydroxy-5-(methylthio)pent-1-en-3-one + Oxygen <=> 4-Methylthio-2-oxobutanoic acid + Formate (R07364, EC 1.13.11.54). Catalysed by 1,2-dihydroxy-3-keto-5-methylthiopentene dioxygenase: HP15_1261.
Step 11: 4-Methylthio-2-oxobutanoic acid => L-Methionine. Reaction R07396 or R12507. No gene is listed for this step.

## Methionine biosynthesis, aspartate => homoserine => methionine (module M00017, partly present)
Step 1: L-Aspartate => 4-Phospho-L-aspartate. ATP + L-Aspartate <=> ADP + 4-Phospho-L-aspartate (R00480, EC 2.7.2.4). Catalysed by aspartate kinase: HP15_3856, HP15_1320.
Step 2: 4-Phospho-L-aspartate => L-Aspartate 4-semialdehyde. L-Aspartate 4-semialdehyde + Orthophosphate + NADP+ <=> 4-Phospho-L-aspartate + NADPH + H+ (R02291, EC 1.2.1.11). Catalysed by aspartate-semialdehyde dehydrogenase: asd (HP15_1831).
Step 3: L-Aspartate 4-semialdehyde <=> L-Homoserine. L-Homoserine + NAD+ <=> L-Aspartate 4-semialdehyde + NADH + H+ (R01773, EC 1.1.1.3). Catalysed by homoserine dehydrogenase: hom (HP15_764). Alternatively: L-Homoserine + NADP+ <=> L-Aspartate 4-semialdehyde + NADPH + H+ (R01775, EC 1.1.1.3). Catalysed by homoserine dehydrogenase: hom.
Step 4: L-Homoserine <=> O-Succinyl-L-homoserine. Succinyl-CoA + L-Homoserine <=> CoA + O-Succinyl-L-homoserine (R01777, EC 2.3.1.46). Catalysed by homoserine O-acetyltransferase/O-succinyltransferase: metX (HP15_284), metX (HP15_3157).
Step 5: O-Succinyl-L-homoserine => L-Cystathionine. Reaction R03260. No gene is listed for this step.
Step 6: From the product of step 3: L-Homoserine => O-Phospho-L-homoserine. Reaction R01771. No gene is listed for this step.
Step 7: O-Phospho-L-homoserine => L-Cystathionine. Reaction R13363. No gene is listed for this step.
Step 8: L-Cystathionine => L-Homocysteine. L-Cystathionine + H2O <=> L-Homocysteine + Ammonia + Pyruvate (R01286, EC 4.4.1.13). Catalysed by cysteine-S-conjugate beta-lyase: HP15_3572.
Step 9: L-Homocysteine => L-Methionine. 5-Methyltetrahydrofolate + L-Homocysteine <=> Tetrahydrofolate + L-Methionine (R00946, EC 2.1.1.13). Catalysed by 5-methyltetrahydrofolate--homocysteine methyltransferase: HP15_1792. Alternatively: 5-Methyltetrahydropteroyltri-L-glutamate + L-Homocysteine <=> Tetrahydropteroyltri-L-glutamate + L-Methionine (R04405, EC 2.1.1.14). Catalysed by 5-methyltetrahydropteroyltriglutamate--homocysteine methyltransferase: HP15_457.

## Further reactions
  S-Adenosyl-L-homocysteine => L-Homocysteine. S-Adenosyl-L-homocysteine + H2O <=> Adenosine + L-Homocysteine (R00192, EC 3.13.2.1). Catalysed by adenosylhomocysteinase: ahcY (HP15_2916).
  Methanethiol => L-Methionine. O-Acetyl-L-homoserine + Methanethiol <=> L-Methionine + Acetate (R00651, EC 2.5.1.49). Catalysed by O-acetylhomoserine (thiol)-lyase: HP15_641.
  5'-Methylthioadenosine => 5'-S-Methyl-5'-thioinosine. 5'-Methylthioadenosine + H2O <=> 5'-S-Methyl-5'-thioinosine + Ammonia (R09660, EC 3.5.4.31). Catalysed by 5-methylthioadenosine/S-adenosylhomocysteine deaminase: HP15_1228.
  5'-S-Methyl-5'-thioinosine => S-Methyl-5-thio-D-ribose 1-phosphate. 5'-S-Methyl-5'-thioinosine + Orthophosphate <=> Hypoxanthine + S-Methyl-5-thio-D-ribose 1-phosphate (R09668, EC 2.4.2.44). Catalysed by 5'-methylthioinosine phosphorylase: HP15_2259.
  1,2-Dihydroxy-5-(methylthio)pent-1-en-3-one => 3-(Methylthio)propanoate. 1,2-Dihydroxy-5-(methylthio)pent-1-en-3-one + Oxygen <=> 3-(Methylthio)propanoate + Formate + CO (R07363, EC 1.13.11.53). Catalysed by 1,2-dihydroxy-3-keto-5-methylthiopentene dioxygenase: HP15_1261.
  S-Inosyl-L-homocysteine => S-Adenosyl-L-homocysteine. S-Adenosyl-L-homocysteine + H2O <=> S-Inosyl-L-homocysteine + Ammonia (R00193, EC 3.5.4.28). Catalysed by 5-methylthioadenosine/S-adenosylhomocysteine deaminase: HP15_1228.
  L-Homoserine => O-Acetyl-L-homoserine. Acetyl-CoA + L-Homoserine <=> CoA + O-Acetyl-L-homoserine (R01776, EC 2.3.1.31). Catalysed by homoserine O-acetyltransferase/O-succinyltransferase: metX.
  O-Acetyl-L-homoserine => L-Homocysteine. O-Acetyl-L-homoserine + Hydrogen sulfide <=> L-Homocysteine + Acetate (R01287, EC 2.5.1.49). Catalysed by O-acetylhomoserine (thiol)-lyase: HP15_641.
  O-Acetyl-L-homoserine => L-Homocysteine. O-Acetyl-L-homoserine + Thiosulfate + Thioredoxin + H+ <=> L-Homocysteine + Sulfite + Thioredoxin disulfide + Acetate (R02026). Catalysed by O-acetylhomoserine (thiol)-lyase: HP15_641.
  2-Oxobutanoate <=> (S)-2-Aminobutanoate. (S)-2-Aminobutanoate + 2-Oxoglutarate <=> 2-Oxobutanoate + L-Glutamate (R10991, EC 2.6.1.42). Catalysed by branched-chain amino acid aminotransferase: ilvE (HP15_436).
  (S)-2-Aminobutanoate => gamma-L-Glutamyl-L-2-aminobutyrate. ATP + L-Glutamate + (S)-2-Aminobutanoate <=> ADP + Orthophosphate + gamma-L-Glutamyl-L-2-aminobutyrate (R10993, EC 6.3.2.2). Catalysed by glutamate---cysteine ligase: gshA (HP15_217).
  gamma-L-Glutamyl-L-2-aminobutyrate => Ophthalmate. ATP + gamma-L-Glutamyl-L-2-aminobutyrate + Glycine <=> ADP + Orthophosphate + Ophthalmate (R10994, EC 6.3.2.3). Catalysed by glutathione synthase: gshB (HP15_3512).
  O-Succinyl-L-homoserine => L-Homocysteine. O-Succinyl-L-homoserine + Hydrogen sulfide <=> L-Homocysteine + Succinate (R01288, EC 2.5.1.-). Catalysed by O-succinylhomoserine sulfhydrylase: HP15_1820.
  L-Cysteine <=> Pyruvate. L-Cysteine + H2O <=> Hydrogen sulfide + Pyruvate + Ammonia (R00782, EC 4.4.1.13). Catalysed by cysteine-S-conjugate beta-lyase: HP15_3572.
  3-Sulfino-L-alanine => 3-Sulfinylpyruvate. 3-Sulfino-L-alanine + 2-Oxoglutarate <=> 3-Sulfinylpyruvate + L-Glutamate (R02619, EC 2.6.1.1). Catalysed by aspartate aminotransferase: aatA (HP15_1371), aspC (HP15_3271); aspartate aminotransferase: HP15_858.
  Mercaptopyruvate => 3-Mercaptolactate. 3-Mercaptolactate + NAD+ <=> Mercaptopyruvate + NADH + H+ (R03104, EC 1.1.1.27). Catalysed by L-lactate dehydrogenase: HP15_2710.
  Mercaptopyruvate => Pyruvate. Mercaptopyruvate + Thioredoxin <=> Hydrogen sulfide + Pyruvate + Thioredoxin disulfide (R03105, EC 2.8.1.2). Catalysed by thiosulfate/3-mercaptopyruvate sulfurtransferase: HP15_3958.
  L-Cysteine <=> Mercaptopyruvate. L-Cysteine + 2-Oxoglutarate <=> Mercaptopyruvate + Glutamate (R00896, EC 2.6.1.1). Catalysed by aspartate aminotransferase: aatA, aspC; aspartate aminotransferase: HP15_858.
  L-Cysteate <=> 3-Sulfopyruvate. L-Cysteate + 2-Oxoglutarate <=> 3-Sulfopyruvate + L-Glutamate (R02433, EC 2.6.1.1). Catalysed by aspartate aminotransferase: aatA, aspC; aspartate aminotransferase: HP15_858.
  L-Cysteine <=> D-Cysteine (R00903, EC 5.1.1.10). Catalysed by amino-acid racemase: HP15_1403.
  L-Cystine => Thiocysteine. L-Cystine + H2O <=> Pyruvate + Ammonia + Thiocysteine (R02408, EC 4.4.1.13). Catalysed by cysteine-S-conjugate beta-lyase: HP15_3572.
  O-Phospho-L-serine <=> 3-Phosphonooxypyruvate. O-Phospho-L-serine + 2-Oxoglutarate <=> 3-Phosphonooxypyruvate + L-Glutamate (R04173, EC 2.6.1.52). Catalysed by phosphoserine aminotransferase: HP15_1361.
  3-Phosphonooxypyruvate <=> 3-Phospho-D-glycerate. 3-Phospho-D-glycerate + NAD+ <=> 3-Phosphonooxypyruvate + NADH + H+ (R01513, EC 1.1.1.95). Catalysed by D-3-phosphoglycerate dehydrogenase / 2-oxoglutarate reductase: serA (HP15_2554).
  O-Phospho-L-serine => L-Cysteine. O-Phospho-L-serine + Hydrogen sulfide <=> L-Cysteine + Orthophosphate (R07274, EC 2.5.1.47). Catalysed by cysteine synthase: cysK.
  O-Acetyl-L-serine => S-Sulfo-L-cysteine. O-Acetyl-L-serine + Thiosulfate <=> S-Sulfo-L-cysteine + Acetate (R03132, EC 2.5.1.144). Catalysed by S-sulfo-L-cysteine synthase (O-acetyl-L-serine-dependent): cysM (HP15_789).

## Modules complete in this genome
  Cysteine biosynthesis, serine => cysteine (M00021)
